# Starch and sucrose metabolism - Kwoniella europaea
KEGG pathway ker00500
Organism: Kwoniella europaea (Eukaryotes > Fungi > Basidiomycetes > Tremellomycetes)
Projected from a reference pathway through KEGG orthologs, so not all of it need apply to this organism.
Class: Metabolism > Carbohydrate metabolism

Glycogen biosynthesis, glucose-1P => glycogen/starch (module M00854, complete in this genome)
Step 1: D-Glucose 1-phosphate => UDP-glucose. UTP + D-Glucose 1-phosphate <=> Diphosphate + UDP-glucose (R00289, EC 2.7.7.9). Catalysed by UTP--glucose-1-phosphate uridylyltransferase: V865_007491 (91106292).
Step 2: UDP-glucose => Amylose. UDP-glucose + Amylose <=> UDP + Amylose (R00292, EC 2.4.1.11). Catalysed by glycogen synthase: V865_005832 (91104633); glycogenin: V865_004251 (91103053).
Step 3: From the substrate of step 1: D-Glucose 1-phosphate => ADP-glucose. Reaction R00948. No gene is listed for this step.
Step 4: ADP-glucose => Amylose. Reaction R02421. No gene is listed for this step.
Step 5: Amylose <=> Starch (R02110, EC 2.4.1.18). Catalysed by 1,4-alpha-glucan branching enzyme: V865_001186 (91099990).

Glycogen degradation, glycogen => glucose-6P (module M00855, complete in this genome)
Step 1: Starch => D-Glucose 1-phosphate. Starch + Orthophosphate <=> Amylose + D-Glucose 1-phosphate (R02111, EC 2.4.1.1). Catalysed by glycogen phosphorylase: V865_004714 (91103515); glycogen debranching enzyme: V865_005452 (91104253).
Step 2: D-Glucose 1-phosphate <=> D-Glucose 6-phosphate (R08639, EC 5.4.2.2). Catalysed by phosphoglucomutase: V865_003335 (91102139).

Further reactions
  D-Glucose => D-Glucose 6-phosphate. ATP + D-Glucose <=> ADP + D-Glucose 6-phosphate (R00299, EC 2.7.1.1). Catalysed by hexokinase: V865_006846 (91105647), V865_008188 (91106989).
  alpha,alpha-Trehalose => D-Glucose. alpha,alpha-Trehalose + H2O <=> 2 D-Glucose (R00010, EC 3.2.1.28). Catalysed by alpha,alpha-trehalase: V865_000240 (91099044), V865_008203 (91107004).
  D-Glucose 6-phosphate <=> D-Fructose 6-phosphate (R00771, EC 5.3.1.9). Catalysed by glucose-6-phosphate isomerase: V865_008115 (91106916).
  UDP-glucose + D-Glucose 6-phosphate => alpha,alpha'-Trehalose 6-phosphate. UDP-glucose + alpha-D-Glucose 6-phosphate <=> UDP + alpha,alpha'-Trehalose 6-phosphate (R02737, EC 2.4.1.15). Catalysed by trehalose 6-phosphate synthase: V865_004252 (91103054); trehalose 6-phosphate synthase/phosphatase: V865_008294 (91107095).
  alpha,alpha'-Trehalose 6-phosphate => alpha,alpha-Trehalose. alpha,alpha'-Trehalose 6-phosphate + H2O <=> alpha,alpha-Trehalose + Orthophosphate (R02778, EC 3.1.3.12). Catalysed by trehalose 6-phosphate synthase/phosphatase: V865_008294.
  Cellobiose => D-Glucose. Cellobiose + H2O <=> 2 D-Glucose (R00306, EC 3.2.1.21). Catalysed by beta-glucosidase: V865_002471 (91101275); beta-glucosidase: V865_000317 (91099121), V865_000505 (91099309), V865_002490 (91101294), V865_006814 (91105615), V865_007590 (91106391).
  Cellulose => Cellodextrin. Cellulose + H2O <=> Cellulose + Cellodextrin (R11307, EC 3.2.1.4). Catalysed by endoglucanase: V865_003713 (91102516), V865_004519 (91103320), V865_006599 (91105400).
  Cellodextrin => Cellobiose + D-Glucose. Cellodextrin + (n-2) H2O <=> (n-2) D-Glucose + Cellobiose (R02887, EC 3.2.1.21). Catalysed by beta-glucosidase: V865_002471; beta-glucosidase: V865_000317, V865_000505, V865_002490, V865_006814, V865_007590.
  Cellodextrin <=> Cellobiose (R11308, EC 3.2.1.4). Catalysed by endoglucanase: V865_003713, V865_004519, V865_006599.
  Starch => D-Glucose. Starch + H2O <=> D-Glucose + Starch (R01790, EC 3.2.1.3). Catalysed by glucoamylase: V865_002569 (91101373).
  Starch <=> Dextrin + Maltose (R02112, EC 3.2.1.1). Catalysed by alpha-amylase: V865_001928 (91100732).
  Maltose => D-Glucose. Maltose + H2O <=> 2 D-Glucose (R00028, EC 3.2.1.20). Catalysed by alpha-glucosidase: V865_003442 (91102246), V865_006871 (91105672), V865_007265 (91106066).
  Dextrin => D-Glucose. Dextrin + H2O <=> D-Glucose + Dextrin (R01791, EC 3.2.1.3). Catalysed by glucoamylase: V865_002569.
  Maltodextrin => Maltose. Maltodextrin + H2O <=> Maltose (R11262, EC 3.2.1.1). Catalysed by alpha-amylase: V865_001928.
  Sucrose => D-Glucose + D-Fructose. Sucrose + H2O <=> D-Fructose + D-Glucose (R00801, EC 3.2.1.20, 3.2.1.26). Catalysed by alpha-glucosidase: V865_003442, V865_006871, V865_007265; beta-fructofuranosidase: V865_007416 (91106217).
  D-Fructose => D-Fructose 6-phosphate. ATP + D-Fructose <=> ADP + D-Fructose 6-phosphate (R00760, EC 2.7.1.1). Catalysed by hexokinase: V865_006846, V865_008188.
  Sucrose 6-phosphate => D-Fructose + D-Glucose 6-phosphate. Sucrose 6-phosphate + H2O <=> D-Fructose + D-Glucose 6-phosphate (R03921, EC 3.2.1.26). Catalysed by beta-fructofuranosidase: V865_007416.
  UDP-glucose => 1,3-beta-D-Glucan. UDP-glucose + 1,3-beta-D-Glucan <=> UDP + 1,3-beta-D-Glucan (R03118, EC 2.4.1.34). Catalysed by 1,3-beta-glucan synthase: V865_004657 (91103458).
  1,3-beta-D-Glucan => D-Glucose. 1,3-beta-D-Glucan + H2O <=> D-Glucose + 1,3-beta-D-Glucan (R00308, EC 3.2.1.58). Catalysed by glucan 1,3-beta-glucosidase: V865_001086 (91099890), V865_001388 (91100192), V865_001824 (91100628), V865_003276 (91102080), V865_003869 (91102671), V865_004668 (91103469), V865_005883 (91104684).
  beta-D-Glucoside => D-Glucose. beta-D-Glucoside + H2O <=> D-Glucose + ROH (R03527, EC 3.2.1.21). Catalysed by beta-glucosidase: V865_002471; beta-glucosidase: V865_000317, V865_000505, V865_002490, V865_006814, V865_007590.

Other genes on the map
  V865_000621 (91099425)
  V865_000849 (91099653)
  V865_004156 (91102958)
  V865_004230 (91103032)
  V865_005991 (91104792)
  V865_007770 (91106571)

Modules complete in this genome
  Glycogen degradation, glycogen => glucose-6P (M00855)
  Glycogen biosynthesis, glucose-1P => glycogen/starch (M00854)
